SRR22360817_bin.1 (ParkinsonLab/Chicken_microbiome): ethanol degradation II
Organism: Candidatus Caccopulliclostridium gallistercoris
25 reactions and 1 gene.
The model file names no subsystems; reactions are grouped by the subsystem or pathway that their identifiers have in BiGG, VMH, KEGG or MetaCyc, so a group may be only a fragment of its pathway.

- H2O + NADP + 2,5-Dioxopentanoate ⇌ 2 H+ + NADPH + 2-Oxoglutarate in the cytosol. 2,5-dioxopentanoate:NADP+ 5-oxidoreductase (EC 1.2.1.3, 1.1.1.70), encoded by k141_37086_1137_4.
- H2O + NAD + Acetaldehyde → 2 H+ + NADH + Acetate in the cytosol. Acetaldehyde:NAD+ oxidoreductase (EC 1.2.1.3, 1.1.1.70), encoded by k141_37086_1137_4.
- 2 H+ + NADH + beta-Alanine ⇌ H2O + NAD + 3-Aminopropanal in the cytosol. 3-aminopropanal:NAD+ oxidoreductase (EC 1.2.1.3, 1.1.1.70), encoded by k141_37086_1137_4.
- H2O + NAD + D-Glyceraldehyde → 2 H+ + NADH + Glycerate in the cytosol. D-Glyceraldehyde:NAD+ oxidoreductase (EC 1.2.1.3, 1.1.1.70), encoded by k141_37086_1137_4.
- H2O + NADP + 4-Aminobutanal → 2 H+ + NADPH + GABA in the cytosol. 4-Aminobutyraldehyde:NAD+ oxidoreductase (EC 1.2.1.3, 1.1.1.70), encoded by k141_37086_1137_4.
- H2O + NAD + 4-Aminobutanal → 2 H+ + NADH + GABA in the cytosol. 4-aminobutanal:NAD+ 1-oxidoreductase (EC 1.2.1.3, 1.1.1.70), encoded by k141_37086_1137_4.
- H2O + NAD + Indoleacetaldehyde ⇌ 2 H+ + NADH + Indoleacetate in the cytosol. Indole-3-acetaldehyde:NAD+ oxidoreductase (EC 1.2.1.3, 1.1.1.70), encoded by k141_37086_1137_4.
- H2O + NAD + 2-Propyn-1-al ⇌ 2 H+ + NADH + Propynoate in the cytosol. 2-Propyn-1-al:NAD+ oxidoreductase (EC 1.2.1.3, 1.1.1.70), encoded by k141_37086_1137_4.
- 2 H2O + NAD + Glucurone → 3 H+ + NADH + D-Glucarate in the cytosol. D-Glucuronolactone:NAD+ oxidoreductase (EC 1.2.1.3, 1.1.1.70), encoded by k141_37086_1137_4.
- H2O + NAD + 4-Trimethylammoniobutanal ⇌ 2 H+ + NADH + gamma-butyrobetaine in the cytosol. 4-Trimethylammoniobutanal:NAD+ 1-oxidoreductase (EC 1.2.1.3, 1.1.1.70), encoded by k141_37086_1137_4.
- H2O + NAD + Protocatechuatealdehyde ⇌ 2 H+ + NADH + Homoprotocatechuate in the cytosol. 3,4-Dihydroxyphenylacetaldehyde:NAD+ oxidoreductase (EC 1.2.1.3, 1.1.1.70), encoded by k141_37086_1137_4.
- H2O + NAD + 3-Oxo-2-methylpropanoate ⇌ 2 H+ + NADH + Methylmalonate in the cytosol. (S)-Methylmalonate semialdehyde:NAD+ oxidoreductase (EC 1.2.1.3, 1.1.1.70), encoded by k141_37086_1137_4.
- H2O + NAD + Imidazole acetaldehyde ⇌ 2 H+ + NADH + 4-Imidazoleacetate in the cytosol. Imidazole acetaldehyde:NAD+ oxidoreductase (EC 1.2.1.3, 1.1.1.70), encoded by k141_37086_1137_4.
- H2O + NAD + 3alpha,7alpha-Dihydroxy-5beta-cholestan-26-al ⇌ 2 H+ + NADH + 3alpha,7alpha-Dihydroxy-5beta-cholestanate in the cytosol. 3alpha,7alpha-Dihydroxy-5beta-cholestan-26-al:NAD+ oxidoreductase (EC 1.2.1.3, 1.1.1.70), encoded by k141_37086_1137_4.
- H2O + NAD + 3,4-Dihydroxymandelaldehyde ⇌ 2 H+ + NADH + Dihydroxymandelic acid in the cytosol. 3,4-Dihydroxymandelaldehyde:NAD+ oxidoreductase (EC 1.2.1.3, 1.1.1.70), encoded by k141_37086_1137_4.
- H2O + NAD + 3-Methoxy-4-hydroxyphenylglycolaldehyde ⇌ 2 H+ + NADH + Vanillylmandelic acid in the cytosol. 3-Methoxy-4-hydroxyphenylglycolaldehyde:NAD+ oxidoreductase (EC 1.2.1.3, 1.1.1.70), encoded by k141_37086_1137_4.
- H2O + NAD + 5-Hydroxyindoleacetaldehyde ⇌ 2 H+ + NADH + 5-Hydroxyindoleacetate in the cytosol. 5-Hydroxyindoleacetaldehyde:NAD+ oxidoreductase (EC 1.2.1.3, 1.1.1.70), encoded by k141_37086_1137_4.
- H2O + NAD + N4-Acetylaminobutanal ⇌ 2 H+ + NADH + 4-Acetamidobutanoate in the cytosol. N4-Acetylaminobutanal:NAD+ oxidoreductase (EC 1.2.1.3, 1.1.1.70), encoded by k141_37086_1137_4.
- H2O + NAD + 2-Chloroethanal ⇌ 2 H+ + NADH + Chloroacetic acid in the cytosol. Chloroacetaldehyde:NAD+ oxidoreductase (EC 1.2.1.3, 1.1.1.70), encoded by k141_37086_1137_4.
- H2O + NAD + Perillaldehyde ⇌ 2 H+ + NADH + Perillic acid in the cytosol. Aldehyde:NAD+ oxidoreductase (EC 1.2.1.3, 1.1.1.70), encoded by k141_37086_1137_4.
- H2O + NAD + octanal ⇌ 2 H+ + NADH + octanoate in the cytosol. 1-octanal dehydrogenase (NAD+) (EC 1.2.1.3, 1.1.1.70), encoded by k141_37086_1137_4.
- H2O + NAD + 1-Octanal ⇌ 2 H+ + NADH + octanoate in the cytosol. fatty aldehyde dehydrogenase (EC 1.2.1.3, 1.1.1.70), encoded by k141_37086_1137_4.
- H2O + NADP + Acetaldehyde → 2 H+ + NADPH + Acetate in the cytosol. aldehyde dehydrogenase, putative / antiquitin, putative (EC 1.2.1.3, 1.1.1.70), encoded by k141_37086_1137_4.
- H2O + NAD + 3-Butyn-1-al ⇌ 2 H+ + NADH + 3-Butynoate in the cytosol. 3-Butyn-1-al:NAD+ oxidoreductase (EC 1.2.1.3, 1.1.1.70), encoded by k141_37086_1137_4.
- H2O + NAD + 2-Oxopropanal → 2 H+ + Pyruvate + NADH in the cytosol. ALDEHYDE DEHYDROGENASE (EC 1.2.1.3, 1.1.1.70), encoded by k141_37086_1137_4.